amino acid metabolism > synthesis > branched chain group > leucine specific > 2-isopropylmalate synthase
Eucalyptus grandis, MapMan bin assignment (MapMan 3, Phytozome 201)

Identifier: 13.1.4.4.1
Parent bin: amino acid metabolism > synthesis > branched chain group > leucine specific

Genes assigned to this bin (6):
- EUGRSUZ_A00052
- EUGRSUZ_A00246
- LOC104430123 (2-isopropylmalate synthase 1, chloroplastic-like)
- LOC104451563 (2-isopropylmalate synthase A)
- XM_030651434.1
- EUGRSUZ_L01927
